Pathway: RNA polymerase - Clostridioides difficile 630
KEGG pathway pdc03020
Organism: Clostridioides difficile 630 (Prokaryotes > Bacteria > Clostridia > Clostridioides)
Projected from a reference pathway through KEGG orthologs, so not all of it need apply to this organism.
Class: Genetic Information Processing > Transcription

## Genes
  rpoB (CDIF630_00132): DNA-directed RNA polymerase subunit beta [K03043; EC 2.7.7.6]
  rpoC (CDIF630_00133): DNA-directed RNA polymerase subunit beta' [K03046; EC 2.7.7.6]
  rpoA (CDIF630_00168): DNA-directed RNA polymerase subunit alpha [K03040; EC 2.7.7.6]
  rpoZ (CDIF630_02841): DNA-directed RNA polymerase subunit omega [K03060; EC 2.7.7.6]
